Glyoxylate cycle in Bipolaris sorokiniana ND90Pr

Class: Carbohydrate metabolism. Proteins placed by automatic annotation (unreviewed entries).

Sub-pathway: (S)-malate from isocitrate
Step 2 of 2: malate synthase (EC 2.3.3.9). Genes: COCSADRAFT_31909 (M2TIW2)
  glyoxylate + acetyl-CoA + H2O = (S)-malate + CoA + H(+) [RHEA:18181]
